# Pyrimidine metabolism - Ferribacterium limneticum
KEGG pathway fle00240
Organism: Ferribacterium limneticum (Prokaryotes > Bacteria > Betaproteobacteria > Ferribacterium)
Projected from a reference pathway through KEGG orthologs, so not all of it need apply to this organism.
Class: Metabolism > Nucleotide metabolism

Pyrimidine ribonucleotide biosynthesis, UMP => UDP/UTP,CDP/CTP (module M00052, complete in this genome)
1. UMP <=> UDP. ATP + UMP <=> ADP + UDP (R00158, EC 2.7.4.22). Catalysed by uridylate kinase: pyrH (KI610_12655).
2. UDP <=> UTP. ATP + UDP <=> ADP + UTP (R00156, EC 2.7.4.6). Catalysed by nucleoside-diphosphate kinase: ndk (KI610_08165).
3. UTP => CTP. ATP + UTP + Ammonia <=> ADP + Orthophosphate + CTP (R00571, EC 6.3.4.2). Catalysed by CTP synthase: KI610_10990. Alternatively: ATP + UTP + L-Glutamine + H2O <=> ADP + Orthophosphate + CTP + L-Glutamate (R00573, EC 6.3.4.2). Catalysed by CTP synthase: KI610_10990.
4. CTP <=> CDP. ATP + CDP <=> ADP + CTP (R00570, EC 2.7.4.6). Catalysed by nucleoside-diphosphate kinase: ndk.

De novo pyrimidine biosynthesis, glutamine (+ PRPP) => UMP (module M00051, partly present)
1. L-Glutamine => Carbamoyl phosphate. 2 ATP + L-Glutamine + HCO3- + H2O <=> 2 ADP + Orthophosphate + L-Glutamate + Carbamoyl phosphate (R00575, EC 6.3.5.5). Catalysed by carbamoyl-phosphate synthase large subunit: carB (KI610_04920); carbamoyl-phosphate synthase small subunit: carA (KI610_04915).
2. Carbamoyl phosphate => N-Carbamoyl-L-aspartate. Carbamoyl phosphate + L-Aspartate <=> Orthophosphate + N-Carbamoyl-L-aspartate (R01397, EC 2.1.3.2). Catalysed by aspartate carbamoyltransferase catalytic subunit: KI610_18390.
3. N-Carbamoyl-L-aspartate <=> (S)-Dihydroorotate. (S)-Dihydroorotate + H2O <=> N-Carbamoyl-L-aspartate (R01993, EC 3.5.2.3). Catalysed by dihydroorotase: pyrC (KI610_17210), KI610_18385.
4. (S)-Dihydroorotate <=> Orotate. (S)-Dihydroorotate + Fumarate <=> Orotate + Succinate (R01867, EC 1.3.98.1). Catalysed by dihydroorotate dehydrogenase (fumarate): KI610_14895. Alternatively: (S)-Dihydroorotate + Quinone <=> Orotate + Hydroquinone (R01868, EC 1.3.5.2). Catalysed by dihydroorotate dehydrogenase: KI610_16320.
5. Orotate + 5-Phospho-alpha-D-ribose 1-diphosphate <=> Orotidine 5'-phosphate. Orotidine 5'-phosphate + Diphosphate <=> Orotate + 5-Phospho-alpha-D-ribose 1-diphosphate (R01870, EC 2.4.2.10). Catalysed by orotate phosphoribosyltransferase: pyrE (KI610_00670).
6. Orotidine 5'-phosphate => UMP. Orotidine 5'-phosphate <=> UMP + CO2 (R00965, EC 4.1.1.23). Catalysed by orotidine-5'-phosphate decarboxylase: pyrF (KI610_03300).

Pyrimidine deoxyribonucleotide biosynthesis, UDP => dTTP (module M00938, partly present)
1. UDP => dUDP. dUDP + Thioredoxin disulfide + H2O <=> Thioredoxin + UDP (R02018, EC 1.17.4.1). Catalysed by ribonucleoside-diphosphate reductase alpha chain: KI610_05050.
2. dUDP <=> dUTP. ATP + dUDP <=> ADP + dUTP (R02331, EC 2.7.4.6). Catalysed by nucleoside-diphosphate kinase: ndk.
3. dUTP => dUMP. dUTP + H2O <=> dUMP + Diphosphate (R02100, EC 3.6.1.23). Catalysed by dUTP diphosphatase: dut (KI610_07330).
4. dUMP => dTMP. dUMP + 5,10-Methylenetetrahydrofolate <=> Dihydrofolate + dTMP (R02101, EC 2.1.1.45). Catalysed by thymidylate synthase: KI610_16800.
5. dTMP => dTDP. ATP + dTMP <=> ADP + dTDP (R02094, EC 2.7.4.9). Catalysed by dTMP kinase: KI610_11175.
6. dTDP <=> dTTP. ATP + dTDP <=> ADP + dTTP (R02093, EC 2.7.4.6). Catalysed by nucleoside-diphosphate kinase: ndk.

Deoxyribonucleotide biosynthesis, ADP/GDP/CDP/UDP => dATP/dGTP/dCTP/dUTP (module M00053, partly present)
1. ADP => dADP. dADP + Thioredoxin disulfide + H2O <=> Thioredoxin + ADP (R02017, EC 1.17.4.1). Catalysed by ribonucleoside-diphosphate reductase alpha chain: KI610_05050.
2. dADP => dATP. ATP + dADP <=> ADP + dATP (R01137, EC 2.7.4.6). Catalysed by nucleoside-diphosphate kinase: ndk.
3. New starting compound: GDP => dGDP. dGDP + Thioredoxin disulfide + H2O <=> GDP + Thioredoxin (R02019, EC 1.17.4.1). Catalysed by ribonucleoside-diphosphate reductase alpha chain: KI610_05050.
4. dGDP => dGTP. ATP + dGDP <=> ADP + dGTP (R01857, EC 2.7.4.6). Catalysed by nucleoside-diphosphate kinase: ndk.
5. New starting compound: CDP => dCDP. dCDP + Thioredoxin disulfide + H2O <=> Thioredoxin + CDP (R02024, EC 1.17.4.1). Catalysed by ribonucleoside-diphosphate reductase alpha chain: KI610_05050.
6. dCDP <=> dCTP. ATP + dCDP <=> ADP + dCTP (R02326, EC 2.7.4.6). Catalysed by nucleoside-diphosphate kinase: ndk.
7. New starting compound: UDP => dUDP. Reaction R02018 (KI610_05050), as in step 1 of module M00938.
8. dUDP <=> dUTP. Reaction R02331 (ndk), as in step 2 of module M00938.

Further reactions
- Uracil => UMP. UMP + Diphosphate <=> Uracil + 5-Phospho-alpha-D-ribose 1-diphosphate (R00966, EC 2.4.2.9). Catalysed by pyrimidine operon attenuation protein / uracil phosphoribosyltransferase: pyrR (KI610_18395).
- UMP => Uridine. UMP + H2O <=> Uridine + Orthophosphate (R00963, EC 3.1.3.5). Catalysed by 5'-nucleotidase: KI610_14270; 5'/3'-nucleotidase: surE (KI610_10140).
- Uridine <=> Uracil. Uridine + Orthophosphate <=> Uracil + alpha-D-Ribose 1-phosphate (R01876, EC 2.4.2.2). Catalysed by purine/pyrimidine-nucleoside phosphorylase: KI610_07910.
- dUMP => dUDP. ATP + dUMP <=> ADP + dUDP (R02098, EC 2.7.4.9). Catalysed by dTMP kinase: KI610_11175.
- dUMP => Deoxyuridine. dUMP + H2O <=> Deoxyuridine + Orthophosphate (R02102, EC 3.1.3.5, 3.1.3.89). Catalysed by 5'-nucleotidase: KI610_14270; 5'/3'-nucleotidase: surE; 5'-nucleotidase: KI610_06790.
- dTMP => Thymidine. dTMP + H2O <=> Thymidine + Orthophosphate (R01569, EC 3.1.3.5, 3.1.3.89). Catalysed by 5'-nucleotidase: KI610_14270; 5'/3'-nucleotidase: surE; 5'-nucleotidase: KI610_06790.
- Thymidine <=> Thymine + 2-Deoxy-D-ribose 1-phosphate. Thymidine + Orthophosphate <=> Thymine + 2-Deoxy-D-ribose 1-phosphate (R01570, EC 2.4.2.2). Catalysed by purine/pyrimidine-nucleoside phosphorylase: KI610_07910.
- dTTP => dTMP. dTTP + H2O <=> dTMP + Diphosphate (R11323, EC 3.6.1.-). Catalysed by nucleoside triphosphate pyrophosphatase: maf (KI610_00915).
- UTP => UMP. UTP + H2O <=> UMP + Diphosphate (R00662, EC 3.6.1.-). Catalysed by nucleoside triphosphate pyrophosphatase: maf; UTP pyrophosphatase: KI610_16435.
- CTP => CMP. CTP + H2O <=> CMP + Diphosphate (R00515, EC 3.6.1.-). Catalysed by nucleoside triphosphate pyrophosphatase: maf.
- Cytosine <=> Cytidine. Cytidine + Orthophosphate <=> Cytosine + alpha-D-Ribose 1-phosphate (R02296, EC 2.4.2.2). Catalysed by purine/pyrimidine-nucleoside phosphorylase: KI610_07910.
- CMP => Cytidine. CMP + H2O <=> Cytidine + Orthophosphate (R00511, EC 3.1.3.5). Catalysed by 5'-nucleotidase: KI610_14270; 5'/3'-nucleotidase: surE.
- dCMP => Deoxycytidine. dCMP + H2O <=> Deoxycytidine + Orthophosphate (R01664, EC 3.1.3.5, 3.1.3.89). Catalysed by 5'-nucleotidase: KI610_14270; 5'/3'-nucleotidase: surE; 5'-nucleotidase: KI610_06790.
- 2'-Deoxy-5-hydroxymethylcytidine-5'-diphosphate => 2'-Deoxy-5-hydroxymethylcytidine-5'-triphosphate. 2'-Deoxy-5-hydroxymethylcytidine-5'-diphosphate + ATP <=> 2'-Deoxy-5-hydroxymethylcytidine-5'-triphosphate + ADP (R00139, EC 2.7.4.6). Catalysed by nucleoside-diphosphate kinase: ndk.
- dCTP => dUTP. dCTP + H2O <=> dUTP + Ammonia (R02325, EC 3.5.4.13). Catalysed by dCTP deaminase: KI610_16820.
- 3'-UMP => Uridine. 3'-UMP + H2O <=> Uridine + Orthophosphate (R01877, EC 3.1.3.6). Catalysed by 5'/3'-nucleotidase: surE.
- 3'-CMP => Cytidine. 3'-CMP + H2O <=> Cytidine + Orthophosphate (R02370, EC 3.1.3.6). Catalysed by 5'/3'-nucleotidase: surE.

Modules complete in this genome
- Pyrimidine ribonucleotide biosynthesis, UMP => UDP/UTP,CDP/CTP (M00052)
